Arginine biosynthesis in Alicyclobacillus acidocaldarius sub acidocaldarius Tc-4-1

Genome GCF_000219875.1 (Bacilli); 11 of 12 orthologous groups present.

- ArgA, N-acetylglutamate synthase (COG1246; EC 2.3.1.1): TC41_RS03030 (WP_049784314.1, 167 aa), TC41_RS05220 (WP_014463971.1, 162 aa), TC41_RS14585 (WP_041695534.1, 139 aa)
- ArgB, N-acetylglutamate kinase (COG0548; EC 2.7.2.8): TC41_RS05210 (WP_014463969.1, 263 aa)
- ArgC, N-acetyl-gamma-glutamylphosphate reductase (COG0002; EC 1.2.1.38): TC41_RS05205 (WP_014463968.1, 348 aa)
- ArgD, Acetylornithine aminotransferase (COG0160; EC 2.6.1.11): TC41_RS02010 (WP_014463305.1, 440 aa)
- ArgD, Acetylornithine aminotransferase (COG4992; EC 2.6.1.11;EC 2.6.1.17): TC41_RS02045 (WP_041694911.1, 403 aa), TC41_RS05215 (WP_014463970.1, 389 aa)
- ArgE, Acetylornithine deacetylase (COG0624; EC 3.5.1.16): TC41_RS07655 (WP_014464449.1, 355 aa), TC41_RS12270 (WP_014465389.1, 462 aa)
- CarA, Carbamoylphosphate synthase small subunit (COG0505; EC 6.3.5.5): TC41_RS05695 (WP_041695096.1, 368 aa)
- CarB, Carbamoylphosphate synthase large subunit (COG0458; EC 6.3.5.5): TC41_RS05700 (WP_014464059.1, 1082 aa)
- ArgF, Ornithine carbamoyltransferase (COG0078; EC 2.1.3.3): TC41_RS05230 (WP_041695076.1, 355 aa)
- ArgG, Argininosuccinate synthase (COG0137; EC 6.3.4.5): TC41_RS05235 (WP_014463975.1, 420 aa)
- ArgH, Argininosuccinate lyase (COG0165; EC 4.3.2.1): TC41_RS05240 (WP_014463976.1, 459 aa)
Not found in this genome: ArgJ (COG1364)
